# Pds5a
Organism: Rattus norvegicus (translated from human by orthology)
Identifier: A4L9P7
Protein name: Sister chromatid cohesion protein PDS5 homolog A

Regulation collected from pathway and interaction resources:
Atr acts on Pds5a [SPIKE; PMID 17478428]
Signalling regulators without a cited paper, each activates Pds5a: Cdk9, Csnk2a2, Mapk7, Pdpk1, Plk1, Pxk [Wang]
A0A0G2JSI8 regulates transcription of Pds5a [HTRIdb; PMID 20610535]
Binding partners, no direction known: Cdca5 [HINT, IntAct; PMID 15837422, 21111234, 26496610]; Rad21 [HINT, IntAct, SPIKE; PMID 15855230, 17112726, 17113138, 26496610, 33961781]; Smc3 [BioGRID, HINT, IntAct; PMID 19906707, 15855230, 17113138, 17349791]; Stag1 [HINT, SPIKE; PMID 15855230, 17113138]; Stag2 [HINT, IntAct, SPIKE; PMID 15855230, 17113138, 29263825, 29867216, 35271311]